Pathway: Glyoxylate and dicarboxylate metabolism - Sulfurimonas diazotrophicus
KEGG pathway sdiz00630
Organism: Sulfurimonas diazotrophicus (Prokaryotes > Bacteria > Campylobacterota > Sulfurimonas)
The steps and any description are KEGG's general ones. This genome's genes are matched to them by orthology.
Only part of this genome's gene assignments is listed here.
Class: Metabolism > Carbohydrate metabolism

Reactions
Glyoxylate + L-Glutamate => 2-Oxoglutarate + Glycine. Glycine + 2-Oxoglutarate <=> Glyoxylate + L-Glutamate (R00372, EC 2.6.1.-). Catalysed by 2-aminoadipate transaminase: WCY31_09160.
Glyoxylate => Glycine. L-Alanine + Glyoxylate <=> Pyruvate + Glycine (R00369, EC 2.6.1.-). Catalysed by 2-aminoadipate transaminase: WCY31_09160.
Citrate <=> cis-Aconitate. Citrate <=> cis-Aconitate + H2O (R01325, EC 4.2.1.3). Catalysed by aconitate hydratase 2 / 2-methylisocitrate dehydratase: acnB (WCY31_05230).
cis-Aconitate <=> Isocitrate. Isocitrate <=> cis-Aconitate + H2O (R01900, EC 4.2.1.3). Catalysed by aconitate hydratase 2 / 2-methylisocitrate dehydratase: acnB.
(S)-Malate <=> Oxaloacetate. (S)-Malate + NAD+ <=> Oxaloacetate + NADH + H+ (R00342, EC 1.1.1.37). Catalysed by malate dehydrogenase: mdh (WCY31_06570).
L-Glutamate => L-Glutamine. ATP + L-Glutamate + Ammonia <=> ADP + Orthophosphate + L-Glutamine (R00253, EC 6.3.1.2). Catalysed by glutamine synthetase: glnA (WCY31_02125).
Acetate => Acetyl-CoA. ATP + Acetate + CoA <=> AMP + Diphosphate + Acetyl-CoA (R00235, EC 6.2.1.1). Catalysed by acetyl-CoA synthetase: acs (WCY31_09305).
4-Hydroxy-2-oxoglutarate <=> Pyruvate + Glyoxylate (R00470, EC 4.1.3.42). Catalysed by 2-dehydro-3-deoxyphosphogluconate aldolase / (4S)-4-hydroxy-2-oxoglutarate aldolase: eda (WCY31_00070).
N-Formylderivatives => Formate. 10-Formyltetrahydrofolate + H2O <=> Formate + Tetrahydrofolate (R00944, EC 3.5.1.10). Catalysed by formyltetrahydrofolate deformylase: purU (WCY31_06230).
